# Protein biosynthesis > ribosome biogenesis > small ribosomal subunit (SSU) > SSU processome > pre-40S ribosomal subunit nuclear export > protein kinase (RIO2)

Organism: Physcomitrium patens
Source: MapMan bin assignment (MapMan store resource 542)

Genes assigned to this bin (1):
- pp3c20_22360v3.1

Identifier: 17.1.3.2.2.3
Parent bin: Protein biosynthesis > ribosome biogenesis > small ribosomal subunit (SSU) > SSU processome > pre-40S ribosomal subunit nuclear export
